augustus_masked-scaffold4733-abinit-gene-0.7 targets (part 4 of 8)
Eragrostis tef, PlantRegMap

Method: promoter scan with the factor's binding motif, no further support

Genes with the motif in their promoter, continued:
maker-scaffold4766-augustus-gene-0.39, maker-scaffold231-augustus-gene-2.43, maker-scaffold20-snap-gene-1.54, augustus_masked-scaffold324-abinit-gene-2.1, snap_masked-scaffold2140-abinit-gene-0.10, snap_masked-scaffold6775-abinit-gene-0.36, maker-scaffold7075-augustus-gene-0.20, maker-scaffold868-snap-gene-1.32, maker-scaffold18-snap-gene-0.27, maker-scaffold116-snap-gene-0.46, maker-scaffold415-snap-gene-0.28, maker-scaffold5866-augustus-gene-0.33, maker-scaffold8146-snap-gene-0.4, maker-scaffold2130-snap-gene-3.32, maker-scaffold1489-augustus-gene-0.32, maker-scaffold16012-snap-gene-0.51, augustus_masked-scaffold990-abinit-gene-0.1, maker-scaffold399-augustus-gene-1.26, snap_masked-scaffold4725-abinit-gene-1.21, maker-scaffold3564-augustus-gene-0.30, maker-scaffold3859-augustus-gene-0.20, maker-scaffold3412-augustus-gene-2.37, maker-scaffold169-snap-gene-0.42, maker-scaffold6146-augustus-gene-0.23, maker-scaffold2876-snap-gene-0.18,
augustus_masked-scaffold5018-abinit-gene-1.6, maker-scaffold5823-snap-gene-0.20, maker-scaffold2074-snap-gene-3.43, snap_masked-scaffold110-abinit-gene-1.12, augustus_masked-scaffold241-abinit-gene-0.6, maker-scaffold3574-augustus-gene-0.14, maker-scaffold9069-augustus-gene-0.23, maker-scaffold6384-augustus-gene-0.32, maker-scaffold8204-snap-gene-0.26, maker-scaffold3633-augustus-gene-0.11, maker-scaffold3497-augustus-gene-0.32, maker-scaffold1285-snap-gene-0.32, maker-scaffold5861-snap-gene-0.44, maker-scaffold1915-snap-gene-1.54, maker-scaffold116-snap-gene-0.52, maker-scaffold46-snap-gene-0.42, maker-scaffold1515-snap-gene-1.22, maker-scaffold5094-augustus-gene-0.31, maker-scaffold738-augustus-gene-1.35, snap_masked-scaffold10177-abinit-gene-0.10, maker-scaffold5855-snap-gene-0.29, maker-scaffold1782-snap-gene-0.33, snap_masked-scaffold3692-abinit-gene-0.28, maker-scaffold3870-augustus-gene-0.14, maker-scaffold4700-snap-gene-0.16,
augustus_masked-scaffold12595-abinit-gene-0.9, maker-scaffold1562-snap-gene-0.56, maker-scaffold5730-snap-gene-0.41, augustus_masked-scaffold3692-abinit-gene-0.1, maker-scaffold2301-snap-gene-2.48, maker-scaffold1156-augustus-gene-1.33, augustus_masked-scaffold4033-abinit-gene-0.8, maker-scaffold1906-augustus-gene-1.40, maker-scaffold7091-snap-gene-0.40, maker-scaffold15942-augustus-gene-0.21, maker-scaffold3140-augustus-gene-1.45, maker-scaffold13708-augustus-gene-0.20, maker-scaffold12566-augustus-gene-0.19, maker-scaffold1023-snap-gene-0.45, maker-scaffold5231-snap-gene-0.13, snap_masked-scaffold7673-abinit-gene-0.9, maker-scaffold6072-augustus-gene-1.43, maker-scaffold8490-snap-gene-0.19, augustus_masked-scaffold3244-abinit-gene-1.7, augustus_masked-scaffold2085-abinit-gene-2.0, maker-scaffold482-augustus-gene-1.24, maker-scaffold1281-augustus-gene-1.41, maker-scaffold11387-snap-gene-0.25, maker-scaffold8237-augustus-gene-0.18, maker-scaffold489-augustus-gene-1.57,
maker-scaffold6359-snap-gene-0.24, maker-scaffold9874-augustus-gene-0.7, snap_masked-scaffold7458-abinit-gene-0.12, maker-scaffold10974-snap-gene-0.27, snap_masked-scaffold3545-abinit-gene-0.6, maker-scaffold2155-augustus-gene-2.29, maker-scaffold1327-augustus-gene-3.37, maker-scaffold3695-augustus-gene-0.24, augustus_masked-scaffold4978-abinit-gene-1.3, maker-scaffold4037-augustus-gene-1.37, snap_masked-scaffold10043-abinit-gene-0.4, maker-scaffold1587-snap-gene-0.31, snap_masked-scaffold707-abinit-gene-0.20, maker-scaffold1364-snap-gene-0.36, maker-scaffold4472-augustus-gene-0.33, maker-scaffold552-snap-gene-1.34, maker-scaffold11367-snap-gene-0.50, maker-scaffold4-snap-gene-1.53, maker-scaffold5892-augustus-gene-0.19, maker-scaffold5353-snap-gene-0.36, maker-scaffold10115-augustus-gene-0.12, maker-scaffold355-augustus-gene-1.15, snap_masked-scaffold2788-abinit-gene-1.22, maker-scaffold3370-augustus-gene-0.4, maker-scaffold2660-augustus-gene-2.12,
maker-scaffold6599-snap-gene-0.20, maker-scaffold7388-snap-gene-2.22, maker-scaffold9546-snap-gene-0.7, maker-scaffold3435-snap-gene-1.49, maker-scaffold3244-snap-gene-0.43, maker-scaffold1135-augustus-gene-1.18, maker-scaffold1132-augustus-gene-0.19, maker-scaffold5751-augustus-gene-0.42, snap_masked-scaffold3223-abinit-gene-0.24, snap_masked-scaffold5339-abinit-gene-0.24, maker-scaffold4293-augustus-gene-0.27, maker-scaffold5167-snap-gene-0.26, maker-scaffold7875-augustus-gene-0.26, maker-scaffold890-augustus-gene-1.23, augustus_masked-scaffold3564-abinit-gene-0.2, maker-scaffold306-augustus-gene-1.44, augustus_masked-scaffold2267-abinit-gene-0.2, maker-scaffold1326-snap-gene-0.35, maker-scaffold15530-augustus-gene-0.9, maker-scaffold1028-snap-gene-1.36, snap_masked-scaffold2676-abinit-gene-1.7, maker-scaffold7863-snap-gene-0.20, maker-scaffold4725-augustus-gene-1.35, maker-scaffold1823-augustus-gene-1.23, snap_masked-scaffold6059-abinit-gene-0.12,
maker-scaffold4226-snap-gene-0.39, augustus_masked-scaffold1039-abinit-gene-0.9, maker-scaffold5539-augustus-gene-0.26, snap_masked-scaffold10799-abinit-gene-0.9, maker-scaffold5600-augustus-gene-0.35, maker-scaffold15428-snap-gene-0.12, augustus_masked-scaffold3412-abinit-gene-2.10, maker-scaffold10611-snap-gene-1.13, maker-scaffold9362-augustus-gene-0.6, maker-scaffold4802-snap-gene-0.55, snap_masked-scaffold1214-abinit-gene-0.22, maker-scaffold10414-augustus-gene-0.32, maker-scaffold2162-augustus-gene-0.37, maker-scaffold2913-snap-gene-3.48, maker-scaffold1935-snap-gene-0.50, maker-scaffold7055-augustus-gene-0.15, maker-scaffold523-snap-gene-0.13, maker-scaffold3057-augustus-gene-1.20, maker-scaffold1962-augustus-gene-0.42, augustus_masked-scaffold1152-abinit-gene-2.4, maker-scaffold12196-snap-gene-0.30, maker-scaffold64-augustus-gene-0.17, maker-scaffold6398-snap-gene-1.15, maker-scaffold1197-augustus-gene-0.42, maker-scaffold869-snap-gene-0.32,
maker-scaffold907-snap-gene-0.36, maker-scaffold5709-snap-gene-0.41, snap_masked-scaffold2026-abinit-gene-0.7, maker-scaffold5362-augustus-gene-0.29, maker-scaffold3333-snap-gene-0.59, maker-scaffold5329-augustus-gene-0.40, maker-scaffold3727-snap-gene-2.17, maker-scaffold7706-snap-gene-0.29, maker-scaffold5716-augustus-gene-0.27, maker-scaffold19468-augustus-gene-0.4, maker-scaffold7856-snap-gene-1.37, maker-scaffold591-augustus-gene-0.30, maker-scaffold7048-augustus-gene-0.36, maker-scaffold3099-augustus-gene-0.31, maker-scaffold8955-augustus-gene-0.9, maker-scaffold445-snap-gene-1.37, maker-scaffold2033-augustus-gene-0.35, snap_masked-scaffold9036-abinit-gene-0.13, maker-scaffold2348-snap-gene-0.20, maker-scaffold1629-snap-gene-1.62, maker-scaffold5497-augustus-gene-0.16, maker-scaffold1016-snap-gene-0.24, maker-scaffold2812-snap-gene-0.24, maker-scaffold6289-augustus-gene-0.41, snap_masked-scaffold3705-abinit-gene-1.34,
maker-scaffold882-snap-gene-0.40, maker-scaffold12157-snap-gene-0.18, snap_masked-scaffold2045-abinit-gene-1.10, maker-scaffold2694-augustus-gene-2.26, augustus_masked-scaffold416-abinit-gene-2.0, maker-scaffold9955-augustus-gene-0.21, maker-scaffold2628-snap-gene-0.50, snap_masked-scaffold1966-abinit-gene-0.12, maker-scaffold326-snap-gene-1.62, snap_masked-scaffold3280-abinit-gene-2.19, maker-scaffold11836-augustus-gene-0.38, snap_masked-scaffold6056-abinit-gene-0.6, maker-scaffold7587-augustus-gene-0.26, maker-scaffold4363-snap-gene-0.17, snap_masked-scaffold7493-abinit-gene-0.6, maker-scaffold9292-snap-gene-0.15, maker-scaffold7208-snap-gene-0.35, maker-scaffold11212-augustus-gene-0.28, maker-scaffold27-snap-gene-0.34, maker-scaffold105-augustus-gene-2.53, augustus_masked-scaffold7545-abinit-gene-0.2, augustus_masked-scaffold9786-abinit-gene-0.1, augustus_masked-scaffold7156-abinit-gene-1.0, maker-scaffold2510-snap-gene-0.35, maker-scaffold3492-augustus-gene-0.22,
maker-scaffold1275-snap-gene-1.33, maker-scaffold404-augustus-gene-0.47, maker-scaffold1586-augustus-gene-0.18, maker-scaffold442-snap-gene-3.20, maker-scaffold2810-augustus-gene-0.20, maker-scaffold781-snap-gene-1.40, augustus_masked-scaffold5841-abinit-gene-2.10, maker-scaffold2903-augustus-gene-1.21, augustus_masked-scaffold2066-abinit-gene-0.12, augustus_masked-scaffold2746-abinit-gene-1.2, maker-scaffold5502-snap-gene-0.25, maker-scaffold6015-augustus-gene-0.14, snap_masked-scaffold9301-abinit-gene-0.11, augustus_masked-scaffold3314-abinit-gene-0.1, snap_masked-scaffold15924-abinit-gene-0.7, maker-scaffold11-snap-gene-1.32, snap_masked-scaffold9092-abinit-gene-1.13, maker-scaffold6981-snap-gene-0.22, maker-scaffold2779-snap-gene-0.57, maker-scaffold803-augustus-gene-1.54, maker-scaffold1960-augustus-gene-0.19, maker-scaffold357-snap-gene-0.47, maker-scaffold4407-snap-gene-0.26, snap_masked-scaffold8883-abinit-gene-0.10, snap_masked-scaffold1502-abinit-gene-0.14,
maker-scaffold4235-augustus-gene-1.9, maker-scaffold566-snap-gene-0.38, maker-scaffold4855-augustus-gene-0.7, maker-scaffold2717-augustus-gene-1.21, maker-scaffold3641-snap-gene-0.23, maker-scaffold1285-snap-gene-0.34, maker-scaffold608-snap-gene-0.37, snap_masked-scaffold7458-abinit-gene-0.11, maker-scaffold9611-augustus-gene-0.25, maker-scaffold2004-augustus-gene-1.25, maker-scaffold4562-augustus-gene-0.14, maker-scaffold4519-snap-gene-1.42, maker-scaffold776-augustus-gene-0.30, maker-scaffold4924-snap-gene-0.38, maker-scaffold1464-augustus-gene-0.46, maker-scaffold1420-snap-gene-0.38, snap_masked-scaffold1425-abinit-gene-0.19, maker-scaffold629-snap-gene-0.35, maker-scaffold2876-augustus-gene-1.28, maker-scaffold1214-augustus-gene-1.20, maker-scaffold4692-snap-gene-0.34, maker-scaffold2099-augustus-gene-0.23, maker-scaffold2378-snap-gene-0.22, maker-scaffold9094-augustus-gene-0.7, maker-scaffold1508-augustus-gene-1.38,
maker-scaffold738-augustus-gene-0.31, augustus_masked-scaffold11118-abinit-gene-0.1, maker-scaffold2067-augustus-gene-1.27, maker-scaffold1314-augustus-gene-1.29, maker-scaffold3853-snap-gene-1.34, maker-scaffold7842-augustus-gene-2.40, maker-scaffold1146-augustus-gene-0.32, maker-scaffold404-snap-gene-0.50, maker-scaffold1282-augustus-gene-1.34, maker-scaffold590-snap-gene-2.18, maker-scaffold803-augustus-gene-0.31, maker-scaffold1376-snap-gene-0.28, snap_masked-scaffold279-abinit-gene-0.6, snap_masked-scaffold3794-abinit-gene-0.29, maker-scaffold5565-snap-gene-1.17, maker-scaffold1491-augustus-gene-1.14, snap_masked-scaffold3767-abinit-gene-2.20, maker-scaffold9355-augustus-gene-0.20, snap_masked-scaffold10085-abinit-gene-0.25, maker-scaffold2261-snap-gene-1.52, augustus_masked-scaffold4798-abinit-gene-0.7, maker-scaffold7076-snap-gene-0.30, augustus_masked-C8523853-abinit-gene-0.0, maker-scaffold3836-snap-gene-0.6, maker-scaffold8624-augustus-gene-0.16,
snap_masked-scaffold9780-abinit-gene-0.10, augustus_masked-scaffold1456-abinit-gene-2.0, maker-scaffold445-snap-gene-1.33, maker-scaffold1057-augustus-gene-1.40, maker-scaffold2404-augustus-gene-1.45, maker-scaffold2381-snap-gene-0.40, augustus_masked-scaffold5749-abinit-gene-0.6, maker-scaffold1039-augustus-gene-3.43, maker-scaffold882-snap-gene-1.56, maker-scaffold5345-snap-gene-0.42, maker-scaffold4972-snap-gene-0.13, maker-scaffold4846-augustus-gene-0.15, maker-scaffold6383-augustus-gene-1.39, maker-scaffold2258-augustus-gene-0.26, maker-scaffold11002-snap-gene-0.12, snap_masked-scaffold8112-abinit-gene-0.11, snap_masked-scaffold3411-abinit-gene-1.24, augustus_masked-scaffold5565-abinit-gene-0.9, maker-scaffold4342-augustus-gene-0.30, maker-scaffold214-snap-gene-0.36, maker-scaffold3487-snap-gene-0.45, maker-scaffold5502-augustus-gene-0.17, maker-scaffold7292-snap-gene-0.34, maker-scaffold4252-snap-gene-0.51, snap_masked-scaffold13328-abinit-gene-0.1,
maker-scaffold4293-snap-gene-0.32, augustus_masked-scaffold5752-abinit-gene-0.3, snap_masked-scaffold5513-abinit-gene-1.15, snap_masked-scaffold4944-abinit-gene-0.20, maker-scaffold8428-augustus-gene-0.9, maker-scaffold8150-augustus-gene-0.15, maker-scaffold11721-snap-gene-0.17, snap_masked-scaffold203-abinit-gene-1.18, augustus_masked-scaffold1400-abinit-gene-0.12, maker-scaffold449-snap-gene-1.42, maker-scaffold762-snap-gene-1.36, maker-scaffold9234-snap-gene-0.30, snap_masked-scaffold1662-abinit-gene-0.26, augustus_masked-scaffold5030-abinit-gene-0.16, maker-scaffold10682-augustus-gene-0.10, maker-scaffold4369-snap-gene-0.32, maker-scaffold553-snap-gene-2.45, maker-scaffold9292-snap-gene-0.12, augustus_masked-scaffold2244-abinit-gene-0.7, maker-scaffold4508-snap-gene-0.49, maker-scaffold3290-snap-gene-0.19, maker-scaffold2815-augustus-gene-0.21, maker-scaffold7608-snap-gene-0.41, snap_masked-C8477825-abinit-gene-0.1, maker-scaffold805-snap-gene-0.52,
maker-scaffold616-snap-gene-2.59, maker-scaffold4009-augustus-gene-0.37, maker-scaffold14766-augustus-gene-0.2, maker-scaffold2938-augustus-gene-1.56, maker-scaffold5665-augustus-gene-0.22, maker-scaffold2806-augustus-gene-0.41, maker-scaffold3714-augustus-gene-3.14, maker-scaffold10187-augustus-gene-0.37, augustus_masked-scaffold1853-abinit-gene-0.0, snap_masked-scaffold983-abinit-gene-0.17, augustus_masked-scaffold4247-abinit-gene-0.11, maker-scaffold2024-snap-gene-0.23, maker-scaffold1261-snap-gene-0.36, maker-scaffold1083-snap-gene-1.51, maker-scaffold2811-snap-gene-1.18, maker-scaffold48-augustus-gene-2.35, maker-scaffold1966-augustus-gene-0.26, augustus_masked-scaffold2966-abinit-gene-0.3, snap_masked-scaffold8126-abinit-gene-0.7, maker-scaffold5224-snap-gene-0.28, maker-scaffold7689-snap-gene-0.61, maker-scaffold2312-snap-gene-1.57, maker-scaffold7963-snap-gene-0.41, maker-scaffold6918-augustus-gene-1.26, augustus_masked-scaffold16025-abinit-gene-0.7,
augustus_masked-C8388647-abinit-gene-0.0, maker-scaffold3116-augustus-gene-2.38, maker-scaffold4058-snap-gene-0.32, maker-scaffold2175-snap-gene-0.38, maker-scaffold231-snap-gene-2.48, augustus_masked-scaffold405-abinit-gene-0.3, maker-scaffold3572-augustus-gene-0.37, maker-scaffold321-augustus-gene-1.34, maker-scaffold3287-augustus-gene-0.36, maker-scaffold4783-snap-gene-0.9, snap_masked-scaffold5426-abinit-gene-0.20, augustus_masked-scaffold2243-abinit-gene-0.6, maker-scaffold3909-snap-gene-0.38, snap_masked-scaffold1538-abinit-gene-1.5, maker-scaffold4018-snap-gene-0.16, maker-scaffold3426-snap-gene-0.22, maker-scaffold2730-augustus-gene-0.29, maker-scaffold2459-augustus-gene-0.31, maker-scaffold1886-augustus-gene-1.38, maker-scaffold2897-snap-gene-1.50, maker-scaffold186-snap-gene-0.36, maker-scaffold7269-augustus-gene-0.12, maker-scaffold2443-snap-gene-2.38, snap_masked-scaffold2850-abinit-gene-1.7, snap_masked-scaffold11489-abinit-gene-0.7,
augustus_masked-scaffold3519-abinit-gene-1.0, augustus_masked-scaffold4610-abinit-gene-0.7, maker-scaffold16173-augustus-gene-0.2, snap_masked-scaffold2466-abinit-gene-0.15, maker-scaffold8970-augustus-gene-0.14, maker-scaffold3059-snap-gene-0.26, maker-scaffold629-snap-gene-2.40, augustus_masked-scaffold7874-abinit-gene-0.5, maker-scaffold2509-snap-gene-1.43, maker-scaffold7159-augustus-gene-0.23, maker-scaffold9975-augustus-gene-0.45, maker-scaffold3123-augustus-gene-0.24, maker-scaffold1313-snap-gene-1.46, augustus_masked-scaffold7345-abinit-gene-0.5, maker-scaffold5345-snap-gene-1.36, maker-scaffold41-snap-gene-0.11, maker-scaffold3709-augustus-gene-0.7, maker-scaffold473-augustus-gene-0.20, snap_masked-scaffold6375-abinit-gene-0.5, snap_masked-scaffold1439-abinit-gene-0.3, maker-scaffold7943-augustus-gene-0.23, maker-scaffold3116-augustus-gene-2.32, maker-scaffold5634-snap-gene-0.34, maker-scaffold2914-augustus-gene-1.51, maker-scaffold4011-snap-gene-0.43,
augustus_masked-scaffold667-abinit-gene-0.10, maker-scaffold2301-augustus-gene-1.48, maker-scaffold555-snap-gene-1.56, maker-scaffold4784-snap-gene-0.43, maker-scaffold1360-snap-gene-1.32, maker-scaffold582-augustus-gene-0.29, maker-scaffold3724-snap-gene-0.63, maker-scaffold1454-augustus-gene-0.14, maker-scaffold8520-snap-gene-0.36, maker-scaffold3323-snap-gene-1.59, maker-scaffold105-augustus-gene-1.46, maker-scaffold1365-augustus-gene-2.29, maker-scaffold2551-snap-gene-0.41, maker-scaffold2301-augustus-gene-1.54, maker-scaffold667-snap-gene-0.29, snap_masked-scaffold7260-abinit-gene-0.14, maker-scaffold449-augustus-gene-2.30, maker-scaffold11922-snap-gene-0.33, maker-scaffold209-augustus-gene-0.27, maker-scaffold2865-snap-gene-0.36, maker-scaffold929-snap-gene-0.27, snap_masked-scaffold9758-abinit-gene-0.3, maker-scaffold4924-augustus-gene-1.34, maker-scaffold52-augustus-gene-0.26, snap_masked-scaffold2381-abinit-gene-0.17,
maker-scaffold181-snap-gene-0.27, maker-scaffold592-augustus-gene-1.36, augustus_masked-scaffold2153-abinit-gene-1.0, maker-scaffold171-snap-gene-1.61, augustus_masked-scaffold9638-abinit-gene-0.2, maker-scaffold4978-snap-gene-0.33, maker-scaffold547-augustus-gene-0.16, maker-scaffold1429-augustus-gene-3.21, augustus_masked-scaffold3412-abinit-gene-3.0, maker-scaffold11304-snap-gene-0.9, maker-scaffold6567-snap-gene-0.24, snap_masked-scaffold2659-abinit-gene-0.16, maker-scaffold3651-augustus-gene-0.27, maker-scaffold3427-augustus-gene-0.18, maker-scaffold878-augustus-gene-0.22, maker-scaffold10167-augustus-gene-0.7, snap_masked-scaffold2533-abinit-gene-2.11, augustus_masked-scaffold3102-abinit-gene-0.8, maker-scaffold2703-augustus-gene-1.44, maker-scaffold11-augustus-gene-1.28, maker-scaffold3727-augustus-gene-0.39, maker-scaffold1272-augustus-gene-1.35, maker-scaffold3349-snap-gene-0.37, maker-scaffold1919-snap-gene-0.37, maker-scaffold944-snap-gene-0.20,
snap_masked-scaffold11497-abinit-gene-0.8, maker-scaffold90-snap-gene-1.68, maker-scaffold8933-snap-gene-0.9, maker-scaffold6037-augustus-gene-0.3, augustus_masked-scaffold2868-abinit-gene-0.4, augustus_masked-scaffold2567-abinit-gene-0.1, snap_masked-scaffold1649-abinit-gene-0.6, maker-scaffold7152-snap-gene-0.15, snap_masked-scaffold10560-abinit-gene-1.8, maker-scaffold1853-snap-gene-0.33, maker-scaffold8886-snap-gene-0.25, maker-scaffold2290-snap-gene-1.25, snap_masked-scaffold4-abinit-gene-1.29, maker-scaffold1020-snap-gene-0.45, snap_masked-scaffold3784-abinit-gene-0.18, maker-C8454103-snap-gene-0.1, maker-scaffold4954-snap-gene-0.6, snap_masked-scaffold4519-abinit-gene-1.21, maker-scaffold2532-snap-gene-1.24, maker-scaffold1360-snap-gene-0.25, maker-scaffold12608-snap-gene-0.27, maker-scaffold708-augustus-gene-1.2, maker-scaffold1533-snap-gene-0.23, maker-scaffold8780-snap-gene-0.27, snap_masked-scaffold5331-abinit-gene-0.10,
augustus_masked-scaffold4190-abinit-gene-0.4, maker-scaffold1736-augustus-gene-0.8, maker-scaffold4116-snap-gene-1.46, maker-scaffold4959-snap-gene-2.41, maker-scaffold9144-snap-gene-0.21, maker-scaffold3727-augustus-gene-0.38, maker-scaffold10347-snap-gene-1.28, maker-scaffold6198-snap-gene-0.40, maker-scaffold2227-snap-gene-0.47, maker-scaffold3007-snap-gene-0.27, snap_masked-scaffold4406-abinit-gene-0.17, maker-scaffold2152-snap-gene-0.30, maker-scaffold2840-augustus-gene-0.29, maker-scaffold10128-augustus-gene-0.26, maker-scaffold434-augustus-gene-2.16, maker-scaffold1848-augustus-gene-0.15, maker-scaffold3548-augustus-gene-0.41, maker-scaffold906-augustus-gene-0.36, maker-scaffold8755-snap-gene-0.11, maker-scaffold2165-snap-gene-1.39, maker-scaffold3225-snap-gene-0.21, snap_masked-scaffold2074-abinit-gene-2.26, maker-scaffold2807-snap-gene-0.43, maker-scaffold15919-snap-gene-0.18, maker-scaffold5655-snap-gene-0.38,
maker-scaffold7686-augustus-gene-1.46, maker-scaffold367-snap-gene-0.38, maker-scaffold4264-augustus-gene-0.29, maker-scaffold843-augustus-gene-0.22, maker-scaffold7922-augustus-gene-0.39, maker-scaffold11630-snap-gene-0.7, maker-scaffold5522-augustus-gene-0.32, maker-scaffold2097-snap-gene-0.29, maker-scaffold1271-snap-gene-1.16, snap_masked-scaffold3591-abinit-gene-0.29, maker-scaffold285-snap-gene-0.20, maker-scaffold750-snap-gene-1.51, augustus_masked-scaffold3780-abinit-gene-1.8, maker-scaffold1483-augustus-gene-1.33, maker-scaffold9970-snap-gene-0.31, maker-scaffold5524-snap-gene-2.12, maker-scaffold2466-snap-gene-0.33, maker-scaffold1342-snap-gene-0.25, augustus_masked-scaffold474-abinit-gene-1.4, maker-scaffold2085-augustus-gene-0.19, maker-scaffold10651-augustus-gene-0.10, maker-scaffold1039-snap-gene-4.25, maker-scaffold4687-snap-gene-1.48, maker-scaffold1376-augustus-gene-1.31, maker-scaffold686-augustus-gene-0.46,
maker-scaffold4952-snap-gene-0.47, maker-scaffold867-snap-gene-2.25, maker-scaffold1871-snap-gene-0.15, augustus_masked-scaffold3293-abinit-gene-0.0, maker-scaffold9182-augustus-gene-0.42, augustus_masked-scaffold8772-abinit-gene-0.3, maker-scaffold309-snap-gene-0.27, maker-scaffold1082-snap-gene-0.41, maker-scaffold3695-snap-gene-1.9, maker-scaffold7591-augustus-gene-0.38, maker-scaffold4637-snap-gene-0.38, maker-scaffold821-augustus-gene-0.31, maker-scaffold12892-augustus-gene-0.40, maker-scaffold3896-snap-gene-0.31, maker-scaffold1919-augustus-gene-0.29, maker-scaffold5075-augustus-gene-0.33, maker-scaffold2913-augustus-gene-0.30, augustus_masked-scaffold1510-abinit-gene-0.9, snap_masked-scaffold8073-abinit-gene-1.9, maker-scaffold7075-snap-gene-0.33, maker-scaffold5926-augustus-gene-0.39, maker-scaffold3134-augustus-gene-0.29, maker-scaffold1946-snap-gene-1.65, augustus_masked-scaffold4605-abinit-gene-1.6, maker-scaffold1726-snap-gene-0.29,
augustus_masked-scaffold7073-abinit-gene-0.4, maker-scaffold9087-snap-gene-0.63, maker-scaffold4671-snap-gene-1.49, maker-scaffold9806-augustus-gene-0.24, augustus_masked-scaffold4127-abinit-gene-0.0, maker-scaffold7419-snap-gene-0.29, maker-scaffold435-snap-gene-1.50, maker-scaffold105-snap-gene-6.38, maker-scaffold5477-augustus-gene-1.5, snap_masked-scaffold364-abinit-gene-0.23, maker-scaffold1859-augustus-gene-1.37, snap_masked-scaffold1744-abinit-gene-0.8, snap_masked-scaffold4327-abinit-gene-0.39, maker-scaffold317-augustus-gene-0.25, maker-scaffold2360-snap-gene-2.56, maker-scaffold4888-augustus-gene-0.28, maker-scaffold2033-augustus-gene-0.41, maker-scaffold5165-augustus-gene-0.19, maker-scaffold2209-snap-gene-1.55, maker-scaffold3231-augustus-gene-1.15, snap_masked-scaffold119-abinit-gene-1.14, maker-scaffold5597-snap-gene-0.11, maker-scaffold5977-augustus-gene-0.26, maker-scaffold2118-augustus-gene-1.28, snap_masked-scaffold5552-abinit-gene-0.16,
snap_masked-scaffold5286-abinit-gene-0.23, maker-scaffold806-augustus-gene-1.41, maker-scaffold1875-augustus-gene-0.35, maker-scaffold3602-augustus-gene-0.35, maker-scaffold262-snap-gene-0.26, maker-scaffold1346-augustus-gene-0.40, maker-scaffold4004-snap-gene-0.14, augustus_masked-scaffold8180-abinit-gene-0.0, maker-scaffold2397-augustus-gene-3.25, maker-scaffold3227-augustus-gene-0.34, maker-scaffold3548-augustus-gene-2.44, maker-scaffold5383-snap-gene-0.50, maker-scaffold369-snap-gene-0.12, maker-scaffold2301-augustus-gene-1.58, maker-scaffold9016-snap-gene-0.34, maker-scaffold425-snap-gene-0.46, maker-scaffold2003-snap-gene-0.29, maker-scaffold5782-snap-gene-0.22, maker-scaffold1757-augustus-gene-1.46, maker-scaffold1433-snap-gene-3.34, maker-scaffold1039-augustus-gene-4.19, maker-scaffold9713-snap-gene-0.45, maker-scaffold6447-augustus-gene-1.10, maker-scaffold2972-snap-gene-1.60, snap_masked-scaffold4056-abinit-gene-1.17,
maker-scaffold941-augustus-gene-1.29, augustus_masked-scaffold8087-abinit-gene-0.1, maker-scaffold1063-snap-gene-0.44, maker-scaffold3548-augustus-gene-1.41, maker-scaffold3685-augustus-gene-1.50, maker-scaffold3695-augustus-gene-1.8, maker-scaffold3858-augustus-gene-1.16, maker-scaffold4827-snap-gene-0.22, maker-scaffold5272-snap-gene-0.29, maker-scaffold2913-snap-gene-1.44, maker-scaffold699-augustus-gene-0.20, maker-scaffold5160-snap-gene-0.42, maker-scaffold1210-augustus-gene-0.23, snap_masked-scaffold2074-abinit-gene-3.29, snap_masked-scaffold10133-abinit-gene-0.33, maker-scaffold2274-augustus-gene-0.25, maker-scaffold2341-snap-gene-0.38, maker-scaffold8269-augustus-gene-0.40, maker-scaffold16157-augustus-gene-0.9, maker-scaffold5205-augustus-gene-0.22, maker-scaffold8798-snap-gene-0.21, snap_masked-scaffold548-abinit-gene-1.8, maker-scaffold8920-snap-gene-0.7, augustus_masked-scaffold7411-abinit-gene-0.3, maker-scaffold3701-snap-gene-0.45,
maker-scaffold214-augustus-gene-0.31, maker-scaffold1376-augustus-gene-1.29, maker-scaffold674-snap-gene-0.31, maker-scaffold955-augustus-gene-2.44, augustus_masked-scaffold875-abinit-gene-0.3, maker-scaffold3770-augustus-gene-0.34, maker-scaffold4710-snap-gene-0.17, maker-scaffold6433-snap-gene-0.3, maker-scaffold3839-augustus-gene-2.23, maker-scaffold850-snap-gene-2.11, maker-scaffold2572-augustus-gene-0.31, maker-scaffold116-augustus-gene-0.39, maker-scaffold2847-snap-gene-0.29, maker-scaffold990-augustus-gene-0.32, snap_masked-scaffold6707-abinit-gene-1.15, maker-scaffold1282-augustus-gene-0.24, maker-scaffold4009-snap-gene-1.33, maker-scaffold30-augustus-gene-0.23, maker-scaffold6812-augustus-gene-0.27, augustus_masked-scaffold3349-abinit-gene-0.8, snap_masked-scaffold15187-abinit-gene-0.5, maker-scaffold1372-snap-gene-0.34, maker-scaffold1795-snap-gene-1.53, maker-scaffold4965-augustus-gene-0.11, augustus_masked-scaffold10291-abinit-gene-0.1,
maker-scaffold8262-snap-gene-1.17, maker-scaffold7296-augustus-gene-0.7, augustus_masked-scaffold3074-abinit-gene-0.8, maker-scaffold3901-snap-gene-2.25, augustus_masked-scaffold895-abinit-gene-1.15, augustus_masked-scaffold1464-abinit-gene-0.17, maker-scaffold7346-augustus-gene-0.16, augustus_masked-scaffold7196-abinit-gene-0.3, maker-scaffold4655-augustus-gene-0.38, maker-scaffold7109-snap-gene-0.32, maker-scaffold1641-augustus-gene-0.35, maker-scaffold5357-snap-gene-0.43, maker-scaffold2905-augustus-gene-1.33, maker-scaffold2964-snap-gene-0.32, maker-scaffold1949-augustus-gene-0.21, maker-scaffold2604-snap-gene-0.24, maker-scaffold11043-snap-gene-0.14, maker-scaffold3306-snap-gene-0.48, maker-scaffold4671-augustus-gene-0.35, maker-scaffold373-augustus-gene-1.48, maker-scaffold2005-snap-gene-0.16, maker-scaffold3784-augustus-gene-0.40, snap_masked-scaffold7079-abinit-gene-0.17, maker-scaffold6442-snap-gene-0.52, maker-scaffold5550-augustus-gene-1.34,
maker-scaffold518-augustus-gene-0.20, snap_masked-scaffold3159-abinit-gene-1.33, maker-scaffold2212-augustus-gene-0.43, augustus_masked-scaffold475-abinit-gene-0.0, maker-scaffold1276-snap-gene-0.17, maker-scaffold5499-augustus-gene-0.26, snap_masked-scaffold3524-abinit-gene-1.24, maker-scaffold728-snap-gene-0.39, maker-scaffold6431-snap-gene-0.7, maker-scaffold2985-augustus-gene-0.17, augustus_masked-scaffold4351-abinit-gene-0.7, maker-scaffold16056-augustus-gene-0.14, maker-scaffold10562-snap-gene-0.11, maker-scaffold8973-snap-gene-0.33, maker-scaffold939-augustus-gene-0.35, maker-scaffold2762-augustus-gene-0.34, maker-scaffold4406-augustus-gene-0.27, augustus_masked-scaffold5996-abinit-gene-0.5, maker-scaffold7102-snap-gene-0.11, augustus_masked-scaffold779-abinit-gene-0.8, maker-scaffold553-snap-gene-0.26, maker-scaffold1434-snap-gene-2.36, maker-scaffold4893-augustus-gene-0.27, snap_masked-scaffold7708-abinit-gene-0.7, augustus_masked-scaffold8819-abinit-gene-0.2,
snap_masked-scaffold12170-abinit-gene-0.11, maker-scaffold5547-augustus-gene-0.44, maker-scaffold3173-snap-gene-0.46, snap_masked-scaffold4674-abinit-gene-0.27, maker-scaffold495-snap-gene-0.43, augustus_masked-scaffold5380-abinit-gene-0.3, maker-scaffold3061-snap-gene-0.40, maker-scaffold4653-snap-gene-0.12, maker-scaffold5276-augustus-gene-0.24, augustus_masked-scaffold2904-abinit-gene-0.9, maker-scaffold3397-augustus-gene-1.21, augustus_masked-scaffold2163-abinit-gene-1.16, maker-scaffold11318-snap-gene-0.8, maker-scaffold2192-augustus-gene-1.33, snap_masked-scaffold1098-abinit-gene-1.29, maker-scaffold1535-snap-gene-1.56, maker-scaffold2205-snap-gene-1.40, augustus_masked-scaffold1277-abinit-gene-0.9, maker-scaffold9182-augustus-gene-0.36, maker-scaffold6435-augustus-gene-0.46, maker-scaffold587-augustus-gene-1.43, maker-scaffold8800-augustus-gene-1.20, maker-scaffold383-augustus-gene-1.23, maker-scaffold4197-snap-gene-0.15, maker-scaffold1687-snap-gene-0.23
